Pathway: RNA polymerase - Halarcobacter bivalviorum
KEGG pathway hbv03020
Organism: Halarcobacter bivalviorum (Prokaryotes > Bacteria > Campylobacterota > Halarcobacter)
Projected from a reference pathway through KEGG orthologs, so not all of it need apply to this organism.
Class: Genetic Information Processing > Transcription

Genes
rpoA (ABIV_0945): DNA-directed RNA polymerase, alpha subunit [K03040; EC 2.7.7.6]
rpoB (ABIV_0379): DNA-directed RNA polymerase, beta subunit [K03043; EC 2.7.7.6]
rpoC (ABIV_0380): DNA-directed RNA polymerase, beta' subunit [K03046; EC 2.7.7.6]
rpoZ (ABIV_1793): DNA-directed RNA polymerase, omega subunit [K03060; EC 2.7.7.6]
